MapMan bin: RNA processing > ribonuclease activities > endoribonuclease (RNase Z)
Species: Schrenkiella parvula
Database: MapMan bin assignment (PLAZA 5.0)
Identifier: 16.6.1
Parent bin: RNA processing > ribonuclease activities

Genes assigned to this bin (4):
Sp3g14630, Sp1g38720, Sp3g23310, Sp5g29820
